A KEGG organism pathway
Organism: Carboxydothermus hydrogenoformans (Prokaryotes > Bacteria > Clostridia > Carboxydothermus)
Genes are placed on KEGG's reference pathway by orthology. The organism may not use every step.

## Reactions
- 2-Hydroxy-2,4-pentadienoate => 4-Hydroxy-2-oxopentanoate. 2-Hydroxy-2,4-pentadienoate + H2O <=> 4-Hydroxy-2-oxopentanoate (R02601, EC 4.2.1.80). Catalysed by 2-keto-4-pentenoate hydratase: CHY_1278, CHY_1322.
- 4-Hydroxy-2-oxopentanoate => Pyruvate + Acetaldehyde. Acetaldehyde + Pyruvate <=> 4-Hydroxy-2-oxopentanoate (R00750, EC 4.1.3.39). Catalysed by 4-hydroxy 2-oxovalerate aldolase: mhpE (CHY_1280).
- Acetaldehyde <=> Acetyl-CoA. Acetaldehyde + CoA + NAD+ <=> Acetyl-CoA + NADH + H+ (R00228, EC 1.2.1.10). Catalysed by acetaldehyde dehydrogenase: mhpF (CHY_1279).
- 2-Hydroxy-5-methyl-cis,cis-muconate <=> 2-Oxo-5-methyl-cis-muconate (R05389, EC 5.3.2.6). Catalysed by 4-oxalocrotonate tautomerase: CHY_0734, CHY_0887.

Name of this pathway: Xylene degradation - Carboxydothermus hydrogenoformans
KEGG pathway chy00622
Class: Metabolism > Xenobiotics biodegradation and metabolism
